Organism: Achromobacter anxifer. Proteins placed by automatic annotation (unreviewed entries).

Sub-pathway: L-alanine and anthranilate from L-kynurenine
Step 1 of 1: kynureninase (EC 3.7.1.3). Genes: kynU (LMG26858_06107, A0A6S7EYI1)
  3-hydroxy-L-kynurenine + H2O = 3-hydroxyanthranilate + L-alanine + H(+) [RHEA:25143]
  L-kynurenine + H2O = anthranilate + L-alanine + H(+) [RHEA:16813]

Pathway: L-kynurenine degradation (amino-acid degradation) in Achromobacter anxifer.
